Thiamine biosynthesis in Pulveribacter suum SC2-7

Genome GCF_003013695.1 (Betaproteobacteria); 6 of 11 orthologous groups present.

- ThiC, 4-amino-2-methyl-5-hydroxymethylpyrimidine (HMP) synthase ThiC (COG0422; EC 4.1.99.17): C7H73_RS04250 (WP_106845508.1, 628 aa)
- ThiD, Hydroxymethylpyrimidine/phosphomethylpyrimidine kinase (COG0351; EC 2.7.1.49;EC 2.7.4.7): C7H73_RS04530 (WP_106845548.1, 309 aa), C7H73_RS11905 (WP_106846841.1, 289 aa)
- ThiS, Sulfur carrier protein ThiS (COG2104): C7H73_RS11915 (WP_106846843.1, 65 aa)
- ThiE, Thiamine monophosphate synthase (COG0352; EC 2.5.1.3): C7H73_RS11925 (WP_106846845.1, 304 aa)
- ThiG, Thiazole synthase ThiGH, ThiG subunit (COG2022; EC 2.8.1.10): C7H73_RS11920 (WP_106846844.1, 273 aa)
- ThiL, Thiamine monophosphate kinase (COG0611; EC 2.7.4.16): C7H73_RS01515 (WP_106845040.1, 327 aa)
Not found in this genome: ThiI (COG0301), ThiH (COG1060), ThiM (COG2145), ThiN (COG1564), ThiR (COG1992)
